Organism: Pseudomonas moorei. Proteins placed by automatic annotation (unreviewed entries).

Sub-pathway: (S)-ureidoglycolate from allantoate (aminidohydrolase route)
Step 1 of 1: allantoicase (EC 3.5.3.4). Genes: alc (SAMN04490195_3762, A0A1H1H3R1)
  allantoate + H2O = (S)-ureidoglycolate + urea [RHEA:11016]

Not placed at a step:
Member: ureidoglycolate lyase (EC 4.3.2.3). Genes: allA (SAMN04490195_3763, A0A1H1H3Q9)
  (S)-ureidoglycolate = urea + glyoxylate [RHEA:11304]

Pathway: (S)-allantoin degradation (nitrogen metabolism) in Pseudomonas moorei.
